L-tryptophan biosynthesis in Rubrobacter marinus

Class: Amino-acid biosynthesis. Proteins placed by automatic annotation (unreviewed entries).

Sub-pathway: L-tryptophan from chorismate
Step 1 of 5: anthranilate synthase (EC 4.1.3.27). Genes: trpE (GBA65_05900, A0A6G8PV89)
  chorismate + L-glutamine = anthranilate + pyruvate + L-glutamate + H(+) [RHEA:21732]
Step 2 of 5: anthranilate phosphoribosyltransferase (EC 2.4.2.18). Genes: trpD (GBA65_06065, A0A6G8Q2N7)
  N-(5-phospho-beta-D-ribosyl)anthranilate + diphosphate = 5-phospho-alpha-D-ribose 1-diphosphate + anthranilate [RHEA:11768]
Step 3 of 5: phosphoribosylanthranilate isomerase (EC 5.3.1.24). Genes: trpF (GBA65_06090, A0A6G8PVC1)
  N-(5-phospho-beta-D-ribosyl)anthranilate = 1-(2-carboxyphenylamino)-1-deoxy-D-ribulose 5-phosphate [RHEA:21540]
Step 4 of 5: indole-3-glycerol-phosphate synthase (EC 4.1.1.48). Genes: GBA65_06070 (A0A6G8PVD3)
  1-(2-carboxyphenylamino)-1-deoxy-D-ribulose 5-phosphate + H(+) = (1S,2R)-1-C-(indol-3-yl)glycerol 3-phosphate + CO2 + H2O [RHEA:23476]
Step 5 of 5: tryptophan synthase (EC 4.2.1.20). Genes: trpB (GBA65_04000, A0A6G8PUC1), trpB (GBA65_06095, A0A6G8PVB4), accD (GBA65_06100, A0A6G8PVC2)
  (1S,2R)-1-C-(indol-3-yl)glycerol 3-phosphate + L-serine = D-glyceraldehyde 3-phosphate + L-tryptophan + H2O [RHEA:10532]
